Pathway: Benzoate degradation - Acidovorax sp. JS42
KEGG pathway ajs00362
Organism: Acidovorax sp. JS42 (Prokaryotes > Bacteria > Betaproteobacteria > Acidovorax)
Projected from a reference pathway through KEGG orthologs, so not all of it need apply to this organism.
Class: Metabolism > Xenobiotics biodegradation and metabolism

Catechol meta-cleavage, catechol => acetyl-CoA / 4-methylcatechol => propanoyl-CoA (module M00569, complete in this genome)
(1) Catechol => 2-Hydroxymuconate semialdehyde. Catechol + Oxygen <=> 2-Hydroxymuconate semialdehyde (R00816, EC 1.13.11.2). Catalysed by catechol 2,3-dioxygenase: Ajs_0214, Ajs_0218.
(2) 2-Hydroxymuconate semialdehyde => 2-Hydroxymuconate. 2-Hydroxymuconate semialdehyde + NAD+ + H2O <=> 2-Hydroxymuconate + NADH + H+ (R02762, EC 1.2.1.85). Catalysed by aminomuconate-semialdehyde/2-hydroxymuconate-6-semialdehyde dehydrogenase: Ajs_0220.
(3) 2-Hydroxymuconate <=> gamma-Oxalocrotonate (R03966, EC 5.3.2.6). Catalysed by 4-oxalocrotonate tautomerase: Ajs_0336, Ajs_0227.
(4) gamma-Oxalocrotonate => 2-Hydroxy-2,4-pentadienoate. gamma-Oxalocrotonate <=> 2-Hydroxy-2,4-pentadienoate + CO2 (R02602, EC 4.1.1.77). Catalysed by 2-oxo-3-hexenedioate decarboxylase: Ajs_0225.
* Alternative to steps 2-4: 2-Hydroxymuconate semialdehyde => 2-Hydroxy-2,4-pentadienoate. 2-Hydroxy-2,4-pentadienoate + Formate <=> 2-Hydroxymuconate semialdehyde + H2O (R02604, EC 3.7.1.9). Catalysed by 2-hydroxymuconate-semialdehyde hydrolase: Ajs_0221.
(5) 2-Hydroxy-2,4-pentadienoate => 4-Hydroxy-2-oxopentanoate. 2-Hydroxy-2,4-pentadienoate + H2O <=> 4-Hydroxy-2-oxopentanoate (R02601, EC 4.2.1.80). Catalysed by 2-keto-4-pentenoate hydratase: Ajs_1712; 2-oxopent-4-enoate/cis-2-oxohex-4-enoate hydratase: Ajs_0222.
(6) 4-Hydroxy-2-oxopentanoate => Pyruvate + Acetaldehyde. Acetaldehyde + Pyruvate <=> 4-Hydroxy-2-oxopentanoate (R00750, EC 4.1.3.39). Catalysed by 4-hydroxy-2-oxovalerate/4-hydroxy-2-oxohexanoate aldolase: Ajs_0224.
(7) Acetaldehyde <=> Acetyl-CoA. Acetaldehyde + CoA + NAD+ <=> Acetyl-CoA + NADH + H+ (R00228, EC 1.2.1.10). Catalysed by acetaldehyde/propanal dehydrogenase: Ajs_0223.
(8) New starting compound: 4-Methylcatechol => 2-Hydroxy-5-methyl-cis,cis-muconic semialdehyde. 4-Methylcatechol + Oxygen <=> 2-Hydroxy-5-methyl-cis,cis-muconic semialdehyde (R05295, EC 1.13.11.2). Catalysed by catechol 2,3-dioxygenase: Ajs_0214, Ajs_0218.
(9) 2-Hydroxy-5-methyl-cis,cis-muconic semialdehyde => 2-Hydroxy-5-methyl-cis,cis-muconate. 2-Hydroxy-5-methyl-cis,cis-muconic semialdehyde + NAD+ + H2O <=> 2-Hydroxy-5-methyl-cis,cis-muconate + NADH + H+ (R05353, EC 1.2.1.85). Catalysed by aminomuconate-semialdehyde/2-hydroxymuconate-6-semialdehyde dehydrogenase: Ajs_0220.
(10) 2-Hydroxy-5-methyl-cis,cis-muconate <=> 2-Oxo-5-methyl-cis-muconate (R05389, EC 5.3.2.6). Catalysed by 4-oxalocrotonate tautomerase: Ajs_0336, Ajs_0227.
(11) 2-Oxo-5-methyl-cis-muconate => 2-Hydroxy-cis-hex-2,4-dienoate. 2-Oxo-5-methyl-cis-muconate <=> 2-Hydroxy-cis-hex-2,4-dienoate + CO2 (R05374, EC 4.1.1.77). Catalysed by 2-oxo-3-hexenedioate decarboxylase: Ajs_0225.
* Alternative to steps 9-11: 2-Hydroxy-5-methyl-cis,cis-muconic semialdehyde => 2-Hydroxy-cis-hex-2,4-dienoate. 2-Hydroxy-5-methyl-cis,cis-muconic semialdehyde + H2O <=> Formate + 2-Hydroxy-cis-hex-2,4-dienoate (R05865, EC 3.7.1.9). Catalysed by 2-hydroxymuconate-semialdehyde hydrolase: Ajs_0221.
(12) 2-Hydroxy-cis-hex-2,4-dienoate => 4-Hydroxy-2-oxohexanoic acid. 2-Hydroxy-cis-hex-2,4-dienoate + H2O <=> 4-Hydroxy-2-oxohexanoic acid (R05864, EC 4.2.1.132). Catalysed by 2-oxopent-4-enoate/cis-2-oxohex-4-enoate hydratase: Ajs_0222.
(13) 4-Hydroxy-2-oxohexanoic acid => Pyruvate + Propanal. Propanal + Pyruvate <=> 4-Hydroxy-2-oxohexanoic acid (R05298, EC 4.1.3.43). Catalysed by 4-hydroxy-2-oxovalerate/4-hydroxy-2-oxohexanoate aldolase: Ajs_0224.
(14) Propanal => Propanoyl-CoA. Propanal + NAD+ + CoA <=> Propanoyl-CoA + NADH + H+ (R09097, EC 1.2.1.87). Catalysed by acetaldehyde/propanal dehydrogenase: Ajs_0223.

Catechol ortho-cleavage, catechol => 3-oxoadipate (module M00568, complete in this genome)
(1) Catechol => cis,cis-Muconate. Catechol + Oxygen <=> cis,cis-Muconate (R00817, EC 1.13.11.1). Catalysed by catechol 1,2-dioxygenase: Ajs_0142.
(2) cis,cis-Muconate <=> (S)-5-Oxo-2,5-dihydrofuran-2-acetate (R06989, EC 5.5.1.1). Catalysed by muconate cycloisomerase: Ajs_0140.
(3) (S)-5-Oxo-2,5-dihydrofuran-2-acetate <=> 2-Oxo-2,3-dihydrofuran-5-acetate (R06990, EC 5.3.3.4). Catalysed by muconolactone D-isomerase: Ajs_0141.
(4) 2-Oxo-2,3-dihydrofuran-5-acetate => 3-Oxoadipate. 2-Oxo-2,3-dihydrofuran-5-acetate + H2O <=> 3-Oxoadipate (R02991, EC 3.1.1.24). Catalysed by 3-oxoadipate enol-lactonase: Ajs_3547.

Benzene degradation, benzene => catechol (module M00548, complete in this genome)
(1) Benzene => Phenol. Benzene + Oxygen + NADH + H+ <=> Phenol + NAD+ + H2O (R10042, EC 1.14.13.244). Catalysed by phenol/toluene 2-monooxygenase (NADH) P3/A3: Ajs_0209; phenol/toluene 2-monooxygenase (NADH) P1/A1: Ajs_0207; phenol/toluene 2-monooxygenase (NADH) P2/A2: Ajs_0208; phenol/toluene 2-monooxygenase (NADH) P4/A4: Ajs_0210; phenol/toluene 2-monooxygenase (NADH) P5/A5: Ajs_0211; phenol/toluene 2-monooxygenase (NADH) P0/A0: Ajs_0206.
(2) Phenol => Catechol. Phenol + Oxygen + NADH + H+ <=> Catechol + NAD+ + H2O (R10043, EC 1.14.13.244). Catalysed by phenol/toluene 2-monooxygenase (NADH) P3/A3: Ajs_0209; phenol/toluene 2-monooxygenase (NADH) P1/A1: Ajs_0207; phenol/toluene 2-monooxygenase (NADH) P2/A2: Ajs_0208; phenol/toluene 2-monooxygenase (NADH) P4/A4: Ajs_0210; phenol/toluene 2-monooxygenase (NADH) P5/A5: Ajs_0211; phenol/toluene 2-monooxygenase (NADH) P0/A0: Ajs_0206.

Further reactions
* Cyclohexane-1-carboxylate => trans-4-Hydroxycyclohexanecarboxylate. Cyclohexane-1-carboxylate + 2 Reduced ferredoxin + Oxygen + 2 H+ <=> trans-4-Hydroxycyclohexanecarboxylate + 2 Oxidized ferredoxin + H2O (R13327, EC 1.14.15.40). Catalysed by ferredoxin, 2Fe-2S: Ajs_2139.
* 3-Oxoadipate => 3-Oxoadipyl-CoA. Succinyl-CoA + 3-Oxoadipate <=> Succinate + 3-Oxoadipyl-CoA (R02990, EC 2.8.3.6). Catalysed by 3-oxoadipate CoA-transferase, alpha subunit: Ajs_3550; 3-oxoadipate CoA-transferase, beta subunit: Ajs_3549.
* 3-Oxoadipyl-CoA => Succinyl-CoA + Acetyl-CoA. Succinyl-CoA + Acetyl-CoA <=> CoA + 3-Oxoadipyl-CoA (R00829, EC 2.3.1.16, 2.3.1.174). Catalysed by acetyl-CoA acyltransferase: Ajs_0595, Ajs_3548, Ajs_1685, Ajs_3738, Ajs_0105.
* 3-Hydroxypimeloyl-CoA => 3-Oxopimeloyl-CoA. 3-Hydroxypimeloyl-CoA + NAD+ <=> 3-Oxopimeloyl-CoA + NADH + H+ (R05305, EC 1.1.1.35). Catalysed by 3-hydroxyacyl-CoA dehydrogenase: Ajs_3739, Ajs_1684, Ajs_0594.
* 3-Oxopimeloyl-CoA => Glutaryl-CoA. 3-Oxopimeloyl-CoA + CoA <=> Glutaryl-CoA + Acetyl-CoA (R05586, EC 2.3.1.16). Catalysed by acetyl-CoA acyltransferase: Ajs_0595, Ajs_3548, Ajs_1685, Ajs_3738, Ajs_0105.
* Glutaryl-CoA => Crotonoyl-CoA. Glutaryl-CoA + Electron-transferring flavoprotein <=> Crotonoyl-CoA + Reduced electron-transferring flavoprotein + CO2 (R02488, EC 1.3.8.6). Catalysed by glutaryl-CoA dehydrogenase: Ajs_2979.
* Crotonoyl-CoA => (S)-3-Hydroxybutanoyl-CoA. (S)-3-Hydroxybutanoyl-CoA <=> Crotonoyl-CoA + H2O (R03026, EC 4.2.1.17). Catalysed by enoyl-CoA hydratase: Ajs_3623.
* (S)-3-Hydroxybutanoyl-CoA => Acetoacetyl-CoA. (S)-3-Hydroxybutanoyl-CoA + NADP+ <=> Acetoacetyl-CoA + NADPH + H+ (R01976, EC 1.1.1.157). Catalysed by 3-hydroxybutyryl-CoA dehydrogenase: Ajs_1781, Ajs_3718.
* Acetoacetyl-CoA => Acetyl-CoA. 2 Acetyl-CoA <=> CoA + Acetoacetyl-CoA (R00238, EC 2.3.1.16, 2.3.1.9). Catalysed by acetyl-CoA C-acetyltransferase: Ajs_1685, Ajs_1931, Ajs_2073, Ajs_2317, Ajs_0014, Ajs_0124, Ajs_3738, Ajs_3776, Ajs_0105; acetyl-CoA acyltransferase: Ajs_0595, Ajs_3548, Ajs_1685, Ajs_3738, Ajs_0105.
* 3-Sulfocatechol => 2-Hydroxymuconate. 3-Sulfocatechol + Oxygen + H2O <=> 2-Hydroxymuconate + Sulfite (R07795, EC 1.13.11.2). Catalysed by catechol 2,3-dioxygenase: Ajs_0214, Ajs_0218.

Modules complete in this genome
* Benzene degradation, benzene => catechol (M00548)
* Catechol ortho-cleavage, catechol => 3-oxoadipate (M00568)
* Catechol meta-cleavage, catechol => acetyl-CoA / 4-methylcatechol => propanoyl-CoA (M00569)
